Pathway: Insulin secretion - Macaca thibetana thibetana (Pere David's macaque)
KEGG pathway mthb04911
Organism: Macaca thibetana thibetana (Pere David's macaque) (Eukaryotes > Animals > Mammals > Primates)
The steps and any description are KEGG's general ones. This genome's genes are matched to them by orthology.
Class: Organismal Systems > Endocrine system

Interactions and regulation (reference wiring, genes placed by orthology):
Key: -> activation, -| inhibition, => induced expression, =| repressed expression, --- binding, -+- dissociation, ..> indirect effect, -/- lost interaction, ... state change.
ATP -| TRPM4; ABCC8
Calcium cation -> CAMK2B group (CAMK2B, CAMK2D, CAMK2A, CAMK2G)
GCG -> GLP1R
GLP1R -> 126929358 [GNAS]/126929369 [GNAS]
126929358 [GNAS]/126929369 [GNAS] -> ADCY1 group (ADCY1, ADCY2, ADCY3, ADCY4, ADCY5, ADCY6, ADCY7, ADCY8, ADCY9)
ADCY1 group -> 3',5'-Cyclic AMP
3',5'-Cyclic AMP -> PRKACG/PRKACA/PRKACB; RAPGEF4
PRKACG/PRKACA/PRKACB -> CREB1 group (CREB1, ATF2, ATF4, CREB3L4, CREB3L1, CREB3, CREB3L3, CREB3L2, CREB5, ATF6B); CACNA1C group (CACNA1C, CACNA1D, CACNA1F, CACNA1S); PDX1; ITPR3
PRKACG/PRKACA/PRKACB -| ABCC8
PDX1 => INS
CREB1 group => INS
RAPGEF4 -> the complex of RIMS2 + PCLO; RYR2
RAPGEF4 -| ABCC8
the complex of RIMS2 + PCLO -> RAB3A
GIP -> GPR119
GPR119 -> 126929358 [GNAS]/126929369 [GNAS]
ADCYAP1 -> ADCYAP1R1
ADCYAP1R1 -> 126929358 [GNAS]/126929369 [GNAS]; GNAQ/GNA11
GNAQ/GNA11 -> PLCB3 group (PLCB3, PLCB2, PLCB1, PLCB4)
PLCB3 group -> D-myo-Inositol 1,4,5-trisphosphate; Diacylglycerol
D-myo-Inositol 1,4,5-trisphosphate -> ITPR3
Diacylglycerol -> PRKCA/PRKCB/PRKCG
Acetylcholine -> CHRM3
CHRM3 -> GNAQ/GNA11
CCKAR -> GNAQ/GNA11
Fatty acid -> FFAR1
FFAR1 -> GNAQ/GNA11

Genes:
FXYD2 (126936069): sodium/potassium-transporting ATPase subunit gamma isoform X1 [K01538]
ATP1A1 (126930636): sodium/potassium-transporting ATPase subunit alpha [K01539; EC 7.2.2.13]
ATP1A4 (126935653): sodium/potassium-transporting ATPase subunit alpha [K01539; EC 7.2.2.13]
126935658: sodium/potassium-transporting ATPase subunit alpha [K01539; EC 7.2.2.13]
ATP1A3 (126941746): sodium/potassium-transporting ATPase subunit alpha [K01539; EC 7.2.2.13]
ATP1B2 (126939753): sodium\/potassium-transporting ATPase subunit beta-2 [K01540]
ATP1B4 (126946110): protein ATP1B4 isoform X1 [K01540]
ATP1B3 (126947470): sodium\/potassium-transporting ATPase subunit beta-3 isoform X1 [K01540]
ATP1B1 (126950778): sodium\/potassium-transporting ATPase subunit beta-1 [K01540]
PRKCA (126938340): protein kinase C alpha type isoform X1 [K02677; EC 2.7.11.13]
CHRM3 (126942792): muscarinic acetylcholine receptor M3 [K04131]
CCKAR (126954810): cholecystokinin A receptor [K04194]
FFAR1 (126941925): free fatty acid receptor 1 [K04325]
PRKACG (126937647): cAMP-dependent protein kinase catalytic subunit gamma [K04345; EC 2.7.11.11]
PRKACA (126942437): cAMP-dependent protein kinase catalytic subunit alpha isoform X1 [K04345; EC 2.7.11.11]
PRKACB (126963591): cAMP-dependent protein kinase catalytic subunit beta isoform X1 [K04345; EC 2.7.11.11]
RAPGEF4 (126932480): rap guanine nucleotide exchange factor 4 isoform X1 [K04351]
ATF4 (126963745): cyclic AMP-dependent transcription factor ATF-4 [K04374]
ATF2 (126932678): cyclic AMP-dependent transcription factor ATF-2 [K04450]
CAMK2B (126950160): calcium/calmodulin-dependent protein kinase (CaM kinase) II [K04515; EC 2.7.11.17]
CAMK2D (126955622): calcium/calmodulin-dependent protein kinase (CaM kinase) II [K04515; EC 2.7.11.17]
CAMK2A (126956598): calcium/calmodulin-dependent protein kinase (CaM kinase) II [K04515; EC 2.7.11.17]
CAMK2G (126962427): calcium/calmodulin-dependent protein kinase (CaM kinase) II [K04515; EC 2.7.11.17]
INS (126935873): insulin isoform X1 [K04526]
STX1A (126950389): syntaxin-1A isoform X1 [K04560]
GLP1R (126952761): glucagon-like peptide 1 receptor [K04581]
ADCYAP1R1 (126950072): pituitary adenylate cyclase-activating polypeptide type I receptor [K04587]
126929358: guanine nucleotide-binding protein G(s) subunit alpha [K04632]
126929369: guanine nucleotide-binding protein G(s) subunit alpha [K04632]
GNAQ (126937577): guanine nucleotide-binding protein G(q) subunit alpha [K04634]
GNA11 (126942698): guanine nucleotide-binding protein subunit alpha-11 [K04635]
CACNA1C (126930225): voltage-dependent calcium channel L type alpha-1C [K04850]
CACNA1D (126948779): voltage-dependent calcium channel L type alpha-1D [K04851]
CACNA1F (126945535): voltage-dependent calcium channel L type alpha-1F [K04853]
CACNA1S (126939641): voltage-dependent calcium channel L type alpha-1S [K04857]
KCNMA1 (126962412): potassium large conductance calcium-activated channel subfamily M alpha member 1 [K04936]
KCNMB1 (126956982): calcium-activated potassium channel subunit beta-1 [K04937]
KCNMB2 (126947555): calcium-activated potassium channel subunit beta-2 isoform X1 [K04938]
KCNMB3 (126947564): calcium-activated potassium channel subunit beta-3 isoform X1 [K04939]
KCNMB4 (126930008): calcium-activated potassium channel subunit beta-4 [K04941]
KCNN1 (126942392): potassium intermediate/small conductance calcium-activated channel subfamily N member 1 [K04942]
KCNN2 (126956223): potassium intermediate/small conductance calcium-activated channel subfamily N member 2 [K04943]
KCNN3 (126933456): potassium intermediate/small conductance calcium-activated channel subfamily N member 3 [K04944]
KCNN4 (126942957): potassium intermediate/small conductance calcium-activated channel subfamily N member 4 [K04945]
ITPR3 (126952707): inositol 1,4,5-trisphosphate receptor type 3 [K04960]
RYR2 (126942683): ryanodine receptor 2 [K04962]
TRPM4 (126943542): transient receptor potential cation channel subfamily M member 4 [K04979]
KCNJ11 (126934667): potassium inwardly-rectifying channel subfamily J member 11 [K05004]
ABCC8 (126934629): ATP-binding cassette sub-family C member 8 isoform X1 [K05032]
GIP (126939891): gastric inhibitory polypeptide [K05258]
GCG (126932949): pro-glucagon [K05259]
ADCYAP1 (126941031): LOW QUALITY PROTEIN: pituitary adenylate cyclase-activating polypeptide [K05262]
KCNU1 (126961375): potassium channel subfamily U member 1 isoform X1 [K05274]
PLCB3 (126935554): 1-phosphatidylinositol 4,5-bisphosphate phosphodiesterase beta-3 [K05858; EC 3.1.4.11]
PLCB2 (126959796): 1-phosphatidylinositol 4,5-bisphosphate phosphodiesterase beta-2 isoform X1 [K05858; EC 3.1.4.11]
PLCB1 (126964414): 1-phosphatidylinositol 4,5-bisphosphate phosphodiesterase beta-1 isoform X1 [K05858; EC 3.1.4.11]
PLCB4 (126964415): 1-phosphatidylinositol 4,5-bisphosphate phosphodiesterase beta-4 isoform X1 [K05858; EC 3.1.4.11]
CREB1 (126933094): cyclic AMP-responsive element-binding protein 1 isoform X1 [K05870]
SLC2A1 (126959708): solute carrier family 2, facilitated glucose transporter member 1 [K07299]
SLC2A2 (126948355): solute carrier family 2, facilitated glucose transporter member 2 isoform X1 [K07593]
PDX1 (126940748): insulin promoter factor 1 [K07594]
RAB3A (126942335): ras-related protein Rab-3A [K07882]
ADCY1 (126950155): adenylate cyclase 1 [K08041; EC 4.6.1.1]
ADCY2 (126956053): adenylate cyclase 2 [K08042; EC 4.6.1.1]
ADCY3 (126933644): adenylate cyclase 3 [K08043; EC 4.6.1.1]
ADCY4 (126958798): adenylate cyclase 4 [K08044; EC 4.6.1.1]
ADCY5 (126949094): adenylate cyclase 5 [K08045; EC 4.6.1.1]
ADCY6 (126930150): adenylate cyclase 6 [K08046; EC 4.6.1.1]
ADCY7 (126944901): adenylate cyclase 7 [K08047; EC 4.6.1.1]
ADCY8 (126961343): adenylate cyclase 8 [K08048; EC 4.6.1.1]
ADCY9 (126944580): adenylate cyclase 9 [K08049; EC 4.6.1.1]
GPR119 (126946793): glucose-dependent insulinotropic receptor [K08424]
CREB5 (126950050): cyclic AMP-responsive element-binding protein 5 [K09047]
CREB3L4 (126934237): cyclic AMP-responsive element-binding protein 3 [K09048]
CREB3L1 (126935751): cyclic AMP-responsive element-binding protein 3 [K09048]
CREB3 (126938066): cyclic AMP-responsive element-binding protein 3 [K09048]
CREB3L3 (126942639): cyclic AMP-responsive element-binding protein 3 [K09048]
CREB3L2 (126951142): cyclic AMP-responsive element-binding protein 3 [K09048]
ATF6B (126953217): cyclic AMP-dependent transcription factor ATF-6 beta [K09049]
GCK (126950167): glucokinase [K12407; EC 2.7.1.2]
VAMP2 (126939815): vesicle-associated membrane protein 2 [K13504]
RIMS2 (126960874): regulating synaptic membrane exocytosis protein 2 isoform X1 [K15297]
PCLO (126949898): protein piccolo isoform X1 [K16882]
SNAP25 (126929046): synaptosomal-associated protein 25 isoform X1 [K18211]
PRKCB (126944386): classical protein kinase C beta type [K19662; EC 2.7.11.13]
PRKCG (126943319): classical protein kinase C gamma type [K19663; EC 2.7.11.13]
